Organism: Eucalyptus grandis
Source: MapMan bin assignment (MapMan 3, Phytozome 201)

Genes assigned to this bin (1):
- mannose-6-p

MapMan bin: redox
Identifier: 21.1005
Parent bin: redox
